Nitrogen metabolism in Manihot esculenta

Class: Energy metabolism. Proteins placed by automatic annotation (unreviewed entries).

Member: glutamate synthase (NADH) (EC 1.4.1.14). Genes: MANES_14G006836v8 (A0A2C9UJ07), MANES_06G159400v8 (A0A2C9VR74)
  2 L-glutamate + NAD(+) = L-glutamine + 2-oxoglutarate + NADH + H(+) [RHEA:13753]
Other members. Genes: MANES_09G005600v8 (A0A2C9V6M8)
